Tryptophan metabolism - Lactococcus protaetiae
KEGG pathway lack00380
Organism: Lactococcus protaetiae (Prokaryotes > Bacteria > Bacilli > Lactococcus)
The steps and any description are KEGG's general ones. This genome's genes are matched to them by orthology.
Class: Metabolism > Amino acid metabolism

## Reactions
- (Indol-3-yl)acetamide => Indole-3-acetate. (Indol-3-yl)acetamide + H2O <=> Indole-3-acetate + Ammonia (R03096, EC 3.5.1.4). Catalysed by amidase: FLP15_03580.
- 2-Oxoadipate => Glutaryl-CoA. 2-Oxoadipate + CoA + NAD+ <=> Glutaryl-CoA + CO2 + NADH + H+ (R01933, EC 1.2.1.-). Catalysed by dihydrolipoyl dehydrogenase: lpdA (FLP15_02695).
